Histidine metabolism in Cellulomonas fimi ATCC 484
Subsystem of EMBL GEMs Cellulomonas fimi ATCC 484, a genome-scale metabolic model of Cellulomonas fimi ATCC 484. It holds 16 reactions and 17 genes.
The model file names no subsystems; reactions are grouped by the subsystem or pathway that their identifiers have in BiGG, VMH, KEGG or MetaCyc, so a group may be only a fragment of its pathway.

- Allantoate + H2O ⇌ (-)-Ureidoglycolate + Urea in the cytosol. Allantoate amidinohydrolase  reversible (EC 3.5.3.4), encoded by WP_013769253.1.
- ATP + Alpha-D-Ribose 5-phosphate ⇌ AMP + H+ + 5-Phospho-alpha-D-ribose 1-diphosphate in the cytosol. Phosphoribosylpyrophosphate synthetase (EC 2.7.6.1), encoded by WP_013772194.1.
- ATP + 5-Phospho-alpha-D-ribose 1-diphosphate → Diphosphate + 1-(5-Phosphoribosyl)-ATP in the cytosol. ATP phosphoribosyltransferase (EC 2.4.2.17), encoded by WP_013771115.1.
- H2O + 1-(5-Phosphoribosyl)-ATP → H+ + Diphosphate + 1-(5-Phosphoribosyl)-AMP in the cytosol. Phosphoribosyl-ATP pyrophosphatase (EC 3.6.1.31), encoded by WP_013771116.1.
- H2O + 1-(5-Phosphoribosyl)-AMP → 1-(5-Phosphoribosyl)-5-[(5-phosphoribosylamino)methylideneamino]imidazole-4-carboxamide in the cytosol. Phosphoribosyl-AMP cyclohydrolase (EC 3.5.4.19), encoded by WP_013770956.1.
- 1-(5-Phosphoribosyl)-5-[(5-phosphoribosylamino)methylideneamino]imidazole-4-carboxamide ⇌ 5-[(5-phospho-1-deoxyribulos-1-ylamino)methylideneamino]-1-(5-phosphoribosyl)imidazole-4-carboxamide in the cytosol. 1-(5-phosphoribosyl)-5-[(5-phosphoribosylamino)methylideneamino)imidazole-4-carboxamide isomerase (EC 5.3.1.16), encoded by WP_013770794.1.
- L-Glutamine + 5-[(5-phospho-1-deoxyribulos-1-ylamino)methylideneamino]-1-(5-phosphoribosyl)imidazole-4-carboxamide → 5-Amino-1-(5-Phospho-D-ribosyl)imidazole-4-carboxamide + D-erythro-1-(Imidazol-4-yl)glycerol 3-phosphate + L-Glutamate + H+ in the cytosol. Imidazole-glycerol-3-phosphate synthase (EC 4.1.3.-), encoded by WP_013770952.1.
- D-erythro-1-(Imidazol-4-yl)glycerol 3-phosphate → H2O + 3-(Imidazol-4-yl)-2-oxopropyl phosphate in the cytosol. Imidazoleglycerol-phosphate dehydratase (EC 4.2.1.19), encoded by WP_013770791.1.
- L-Glutamate + 3-(Imidazol-4-yl)-2-oxopropyl phosphate → 2-Oxoglutarate + L-Histidinol phosphate in the cytosol. Histidinol-phosphate transaminase (EC 2.6.1.9), encoded by WP_013769425.1 or WP_013770790.1.
- H2O + L-Histidinol phosphate → L-Histidinol + Phosphate in the cytosol. Histidinol-phosphatase (EC 3.1.3.15), encoded by WP_013771743.1 or WP_013771818.1.
- H2O + L-Histidinol + 2 NAD+ → 3 H+ + L-Histidine + 2 NADH in the cytosol. Histidinol dehydrogenase (EC 1.1.1.23), encoded by WP_013770789.1.
- L-Histidine → Ammonium + Urocanate in the cytosol. Histidase r (EC 4.3.1.3), encoded by WP_013769255.1.
- H2O + Urocanate → 4-Imidazolone-5-propanoate in the cytosol. Urocanase (EC 4.2.1.49), encoded by WP_013769254.1.
- H2O + 4-Imidazolone-5-propanoate → H+ + N-Formimidoyl-L-glutamate in the cytosol. Imidazolonepropionase (EC 3.5.2.7), encoded by WP_013769251.1.
- 2 H+ + H2O + N-Formimidoyl-L-glutamate → Ammonia + N-Formyl-L-glutamate in the cytosol. FORGLUIH (EC 3.5.3.13), encoded by WP_013769252.1.
- H2O + N-Formyl-L-glutamate → Formate + L-Glutamate + 2 H+ in the cytosol. N-Formyl-L-glutamate amidohydrolase (EC 3.5.1.68), no gene assigned.